L-phenylalanine biosynthesis in Photorhabdus thracensis

Class: Amino-acid biosynthesis. Proteins placed by automatic annotation (unreviewed entries).

Sub-pathway: phenylpyruvate from prephenate
Step 1 of 1: prephenate dehydratase (EC 4.2.1.51); chorismate mutase (EC 5.4.99.5). Genes: pheA (VY86_01510, A0A0F7LK08)
  prephenate + H(+) = 3-phenylpyruvate + CO2 + H2O [RHEA:21648]
  chorismate = prephenate [RHEA:13897]

Not placed at a step:
Other members. Genes: VY86_16470 (A0A0F7LMY6)
